One subsystem of EMBL GEMs Pleomorphomonas oryzae DSM 16300, a genome-scale metabolic model of Pleomorphomonas oryzae DSM 16300: 3 reactions and 4 genes.
The model file names no subsystems; reactions are grouped by the subsystem or pathway that their identifiers have in BiGG, VMH, KEGG or MetaCyc, so a group may be only a fragment of its pathway.

1. Pyruvate carboxylase, EC 6.4.1.1
   ATP + Bicarbonate + Pyruvate → ADP + H+ + Oxaloacetate + Phosphate  (cytosol)
   Genes: WP_026790776.1

2. Pyruvate dehydrogenase (dihydrolipoamide dehydrogenase) reversible, EC 1.8.1.4
   NAD+ + Dihydrolipoamide → H+ + NADH + Lipoamide  (cytosol)
   Genes: WP_026791541.1 or WP_026792793.1

3. Oxoglutarate dehydrogenase (lipoamide), EC 1.2.4.2
   2-Oxoglutarate + H+ + Lipoamide ⇌ CO2 + S Succinyldihydrolipoamide  (cytosol)
   Genes: WP_026791538.1

Subsystem: TCA cycle